N-glycan degradation in Blastomyces parvus

Class: Glycan metabolism. Proteins placed by automatic annotation (unreviewed entries).

Other members. Genes: GX51_06063 (A0A2B7WU24)
